Organism: Rattus norvegicus (translated from human by orthology)
Modification: phosphorylation
Evidence: text mining, prediction, high-throughput screens or automatic expansion of pathway diagrams; not curated as such by hand; the effect may be indirect

Proteins and sites reported downstream:
1. Egfr: Tyr870 [REACH; PMID 19388149]
2. Gsk3b: Ser9 [REACH; PMID 25622969]

Upstream protein: Tpt1
Protein name: Translationally-controlled tumor protein